UDP-alpha-D-glucuronate biosynthesis in Phaeodactylibacter xiamenensis

Class: Nucleotide-sugar biosynthesis. Proteins placed by automatic annotation (unreviewed entries).

Sub-pathway: UDP-alpha-D-glucuronate from UDP-alpha-D-glucose
Step 1 of 1: UDP-glucose 6-dehydrogenase (EC 1.1.1.22). Genes: IX84_26565 (A0A098S0I1)
  UDP-alpha-D-glucose + 2 NAD(+) + H2O = UDP-alpha-D-glucuronate + 2 NADH + 3 H(+) [RHEA:23596]
